Organism: Novosphingobium olei. Proteins placed by automatic annotation (unreviewed entries).

Sub-pathway: glutaryl-CoA from L-lysine
Step 6 of 6: dihydrolipoyllysine-residue succinyltransferase (EC 2.3.1.61). Genes: odhB (HHL27_05575, A0A7Y0BMJ6)
  N(6)-[(R)-dihydrolipoyl]-L-lysyl-[protein] + succinyl-CoA = N(6)-[(R)-S(8)-succinyldihydrolipoyl]-L-lysyl-[protein] + CoA [RHEA:15213]

Pathway: L-lysine degradation via saccharopine pathway (amino-acid degradation) in Novosphingobium olei.
